# RNA degradation - Adlercreutzia equolifaciens
KEGG pathway aeq03018
Organism: Adlercreutzia equolifaciens (Prokaryotes > Bacteria > Actinomycetota > Adlercreutzia)
Projected from a reference pathway through KEGG orthologs, so not all of it need apply to this organism.
Class: Genetic Information Processing > Folding, sorting and degradation

Genes:
  AEQU_1554: enolase [K01689; EC 4.2.1.11]
  AEQU_1070: polyribonucleotide nucleotidyltransferase [K00962; EC 2.7.7.8]
  AEQU_0867: DNA/RNA helicase [K11927; EC 5.6.2.7]
  AEQU_1279: ribonuclease [K12573; EC 3.1.13.1]
  AEQU_0544: ATP-dependent DNA helicase RecQ [K03654; EC 5.6.2.4]
  AEQU_1326: transcription termination factor Rho [K03628]
  AEQU_1059: phosphohydrolase [K18682; EC 3.1.-.-]
  AEQU_1067: putative hydrolase [K12574; EC 3.1.-.-]
  AEQU_0105: chaperone protein DnaK [K04043]
  AEQU_1580: chaperonin GroEL [K04077; EC 5.6.1.7]
  AEQU_0247: polyphosphate kinase [K00937; EC 2.7.4.1]
